Organism: Alteraurantiacibacter aquimixticola. Proteins placed by automatic annotation (unreviewed entries).

Sub-pathway: adenosylcobalamin from cob(II)yrinate a,c-diamide
Step 2 of 7: corrinoid adenosyltransferase (EC 2.5.1.17). Genes: E5222_11170 (A0A4T3EY14)
  2 cob(II)alamin + reduced [electron-transfer flavoprotein] + 2 ATP = 2 adenosylcob(III)alamin + 2 triphosphate + oxidized [electron-transfer flavoprotein] + 3 H(+) [RHEA:28671]
  2 cob(II)yrinate a,c diamide + reduced [electron-transfer flavoprotein] + 2 ATP = 2 adenosylcob(III)yrinate a,c-diamide + 2 triphosphate + oxidized [electron-transfer flavoprotein] + 3 H(+) [RHEA:11528]

Pathway: adenosylcobalamin biosynthesis (cofactor biosynthesis) in Alteraurantiacibacter aquimixticola.
